Pentose phosphate pathway in Nonomuraea maritima

Class: Carbohydrate degradation. Proteins placed by automatic annotation (unreviewed entries).

Sub-pathway: D-glyceraldehyde 3-phosphate and beta-D-fructose 6-phosphate from D-ribose 5-phosphate and D-xylulose 5-phosphate (non-oxidative stage)
Step 2 of 3: transaldolase (EC 2.2.1.2). Genes: tal (SAMN05421874_101155, A0A1G8S3F7), tal (SAMN05421874_10852, A0A1G9CC64)
  D-sedoheptulose 7-phosphate + D-glyceraldehyde 3-phosphate = D-erythrose 4-phosphate + beta-D-fructose 6-phosphate [RHEA:17053]

Sub-pathway: D-ribulose 5-phosphate from D-glucose 6-phosphate (oxidative stage)
Step 1 of 3: glucose-6-phosphate dehydrogenase (NADP(+)) (EC 1.1.1.49); glucose-6-phosphate dehydrogenase [NAD(P)(+)] (EC 1.1.1.363). Genes: zwf (SAMN05421874_10340, A0A1G8W9C4), zwf (SAMN05421874_103201, A0A1G8WK49), zwf (SAMN05421874_103340, A0A1G8WYG6), zwf (SAMN05421874_10850, A0A1G9CBS3)
  D-glucose 6-phosphate + NADP(+) = 6-phospho-D-glucono-1,5-lactone + NADPH + H(+) [RHEA:15841]
Step 2 of 3: 6-phosphogluconolactonase (EC 3.1.1.31). Genes: pgl (SAMN05421874_10848, A0A1G9CCB4)
  6-phospho-D-glucono-1,5-lactone + H2O = 6-phospho-D-gluconate + H(+) [RHEA:12556]
Step 3 of 3: phosphogluconate dehydrogenase (NADP(+)-dependent, decarboxylating) (EC 1.1.1.44). Genes: SAMN05421874_13643 (A0A1G9PZ46)
  6-phospho-D-gluconate + NADP(+) = D-ribulose 5-phosphate + CO2 + NADPH [RHEA:10116]
